Organism: Prasinoderma coloniale
Source: MapMan bin assignment (PLAZA 5.0)

Genes assigned to this bin (2):
- PRCOL_00006748
- PRCOL_00004468

MapMan bin: Carbohydrate metabolism > starch metabolism > degradation > maltose metabolism > cytosolic alpha-glucan phosphorylase
Identifier: 3.2.3.5.2
Parent bin: Carbohydrate metabolism > starch metabolism > degradation > maltose metabolism
